Biotin metabolism - Rhizobium gallicum bv. gallicum
KEGG pathway rga00780
Organism: Rhizobium gallicum bv. gallicum (Prokaryotes > Bacteria > Alphaproteobacteria > Rhizobium)
Derived from the reference map by orthology, which does not show that the pathway is active here.
Class: Metabolism > Metabolism of cofactors and vitamins

Biotin (vitamin H or vitamin B7) is the essential cofactor of biotin-dependent carboxylases, such as pyruvate carboxylase and acetyl-CoA carboxylase. Mammals cannot synthesize biotin, while in bacteria, fungi, and plants it is synthesized from pimelate thioester through different pathways. In E. coli and many organisms, pimelate thioester is derived from malonyl-ACP. The pathway starts with the methylation to malonyl-ACP methyl ester, followed by the fatty acid chain elongation cycle to form pimeloyl-ACP methyl ester, which is then demethylated to form pimeloyl-ACP. Pimeloyl-ACP is converted to biotin through the final four steps in the biotin bicyclic ring assembly, which are conserved among biotin-producing organisms. In B. subtilis, biotin is derived from pimeloyl-ACP formed by oxidative cleavage of long-chain acyl-ACPs. Some bacteria synthesize biotin from pimeloyl-CoA derived from pimelate. Biotin is covalently attached to biotin-dependent carboxylase by biotin protein ligase, also known as holocarboxylase synthase in mammals, to form an active holocarboxylase. After degradation of the biotinylated carboxylase into biocytin, it is further degraded by biotinidase to release free biotin, which is recycled in holocarboxylase synthesis. Biotin is catabolized by beta-oxidation of the valeric acid side chain or oxidation of sulfur in the heterocyclic ring.

Biotin biosynthesis, pimeloyl-ACP/CoA => biotin (module M00123, complete in this genome)
1. Pimeloyl-[acyl-carrier protein] => 8-Amino-7-oxononanoate. Pimeloyl-[acyl-carrier protein] + L-Alanine <=> 8-Amino-7-oxononanoate + Acyl-carrier protein + CO2 (R10124, EC 2.3.1.47). Catalysed by 8-amino-7-oxononanoate synthase: bioF (RGR602_PC01480), RGR602_PC00073, RGR602_CH03063.
2. New starting compound: Pimeloyl-CoA => 8-Amino-7-oxononanoate. Pimeloyl-CoA + L-Alanine <=> 8-Amino-7-oxononanoate + CoA + CO2 (R03210, EC 2.3.1.47). Catalysed by 8-amino-7-oxononanoate synthase: bioF, RGR602_PC00073, RGR602_CH03063.
3. 8-Amino-7-oxononanoate => 7,8-Diaminononanoate. S-Adenosyl-L-methionine + 8-Amino-7-oxononanoate <=> S-Adenosyl-4-methylthio-2-oxobutanoate + 7,8-Diaminononanoate (R03231, EC 2.6.1.62). Catalysed by adenosylmethionine---8-amino-7-oxononanoate aminotransferase: bioA (RGR602_PC01478).
4. 7,8-Diaminononanoate => Dethiobiotin. ATP + 7,8-Diaminononanoate + CO2 <=> ADP + Orthophosphate + Dethiobiotin (R03182, EC 6.3.3.3). Catalysed by dethiobiotin synthetase: bioD (RGR602_PC01479).
5. Dethiobiotin => Biotin. Dethiobiotin + Sulfur donor + 2 S-Adenosyl-L-methionine + 2 e- + 2 H+ <=> Biotin + 2 L-Methionine + 2 5'-Deoxyadenosine (R01078, EC 2.8.1.6). Catalysed by biotin synthase: bioB (RGR602_PC01481).

Pimeloyl-ACP biosynthesis, BioC-BioH pathway, malonyl-ACP => pimeloyl-ACP (module M00572, partly present)
1. Malonyl-[acyl-carrier protein] => Malonyl-[acp] methyl ester. Reaction R09543. No gene is listed for this step.
2. Malonyl-[acp] methyl ester => 3-Ketoglutaryl-[acp] methyl ester. Malonyl-[acp] methyl ester + Malonyl-[acyl-carrier protein] <=> 3-Ketoglutaryl-[acp] methyl ester + CO2 + Acyl-carrier protein (R10115, EC 2.3.1.179, 2.3.1.41). Catalysed by 3-oxoacyl-[acyl-carrier-protein] synthase I: RGR602_PC01407, fabB (RGR602_CH00150); 3-oxoacyl-[acyl-carrier-protein] synthase II: fabF-3 (RGR602_CH02265), RGR602_CH02266, fabF-1 (RGR602_CH00306), fabF-2 (RGR602_CH01340).
3. 3-Ketoglutaryl-[acp] methyl ester => 3-Hydroxyglutaryl-[acp] methyl ester. 3-Ketoglutaryl-[acp] methyl ester + NADPH + H+ <=> 3-Hydroxyglutaryl-[acp] methyl ester + NADP+ (R10116, EC 1.1.1.100). Catalysed by 3-oxoacyl-[acyl-carrier protein] reductase: fabG-4 (RGR602_PC00081), RGR602_PC00889, RGR602_CH02990, nodG (RGR602_CH01338), RGR602_CH03785, RGR602_CH01228, RGR602_PC00333, RGR602_PC02030.
4. 3-Hydroxyglutaryl-[acp] methyl ester => Enoylglutaryl-[acp] methyl ester. 3-Hydroxyglutaryl-[acp] methyl ester <=> Enoylglutaryl-[acp] methyl ester + H2O (R10117, EC 4.2.1.59). Catalysed by 3-hydroxyacyl-[acyl-carrier-protein] dehydratase: fabZ-2 (RGR602_CH02267), fabZ-1 (RGR602_CH01814).
5. Enoylglutaryl-[acp] methyl ester => Glutaryl-[acp] methyl ester. Enoylglutaryl-[acp] methyl ester + NADPH + H+ <=> Glutaryl-[acp] methyl ester + NADP+ (R10118, EC 1.3.1.10). Catalysed by enoyl-[acyl-carrier protein] reductase I: fabI-1 (RGR602_CH00149), fabI-2 (RGR602_CH00988).
6. Glutaryl-[acp] methyl ester => 3-Ketopimeloyl-[acp] methyl ester. Glutaryl-[acp] methyl ester + Malonyl-[acyl-carrier protein] <=> 3-Ketopimeloyl-[acp] methyl ester + CO2 + Acyl-carrier protein (R10119, EC 2.3.1.179, 2.3.1.41). Catalysed by 3-oxoacyl-[acyl-carrier-protein] synthase I: RGR602_PC01407, fabB; 3-oxoacyl-[acyl-carrier-protein] synthase II: fabF-3, RGR602_CH02266, fabF-1, fabF-2.
7. 3-Ketopimeloyl-[acp] methyl ester => 3-Hydroxypimeloyl-[acp] methyl ester. 3-Ketopimeloyl-[acp] methyl ester + NADPH + H+ <=> 3-Hydroxypimeloyl-[acp] methyl ester + NADP+ (R10120, EC 1.1.1.100). Catalysed by 3-oxoacyl-[acyl-carrier protein] reductase: fabG-4, RGR602_PC00889, RGR602_CH02990, nodG, RGR602_CH03785, RGR602_CH01228, RGR602_PC00333, RGR602_PC02030.
8. 3-Hydroxypimeloyl-[acp] methyl ester => Enoylpimeloyl-[acp] methyl ester. 3-Hydroxypimeloyl-[acp] methyl ester <=> Enoylpimeloyl-[acp] methyl ester + H2O (R10121, EC 4.2.1.59). Catalysed by 3-hydroxyacyl-[acyl-carrier-protein] dehydratase: fabZ-2, fabZ-1.
9. Enoylpimeloyl-[acp] methyl ester => Pimeloyl-[acyl-carrier protein] methyl ester. Enoylpimeloyl-[acp] methyl ester + NADPH + H+ <=> Pimeloyl-[acyl-carrier protein] methyl ester + NADP+ (R10122, EC 1.3.1.10). Catalysed by enoyl-[acyl-carrier protein] reductase I: fabI-1, fabI-2.
10. Pimeloyl-[acyl-carrier protein] methyl ester => Pimeloyl-[acyl-carrier protein]. Reaction R09725. No gene is listed for this step.

Further reactions
8-Amino-7-(carboxyamino)nonanoate => Dethiobiotin. 8-Amino-7-(carboxyamino)nonanoate + ATP <=> Dethiobiotin + ADP + Orthophosphate (R12934, EC 6.3.3.3). Catalysed by dethiobiotin synthetase: bioD.
Biotin => Biotinyl-5'-AMP. ATP + Biotin <=> Diphosphate + Biotinyl-5'-AMP (R01074, EC 6.3.4.15). Catalysed by BirA family transcriptional regulator, biotin operon repressor / biotin---[acetyl-CoA-carboxylase] ligase: birA (RGR602_CH01480).
Biotinyl-5'-AMP => Holo-[carboxylase]. Biotinyl-5'-AMP + Apo-[carboxylase] <=> AMP + Holo-[carboxylase] (R05145, EC 6.3.4.15). Catalysed by BirA family transcriptional regulator, biotin operon repressor / biotin---[acetyl-CoA-carboxylase] ligase: birA.
Biotin sulfoxide => Biotin. Biotin sulfoxide + NADPH + H+ <=> Biotin + NADP+ + H2O (R10127, EC 1.-.-.-). Catalysed by biotin/methionine sulfoxide reductase: RGR602_PC00205.

Modules complete in this genome
Biotin biosynthesis, pimeloyl-ACP/CoA => biotin (M00123)
